Pathway: Phosphotransferase system (PTS) - Streptomyces actuosus
KEGG pathway sact02060
Organism: Streptomyces actuosus (Prokaryotes > Bacteria > Actinomycetota > Streptomyces)
Genes are placed on KEGG's reference pathway by orthology. The organism may not use every step.
Only part of this genome's gene assignments is listed here.
Class: Environmental Information Processing > Membrane transport

The phosphoenolpyruvate (PEP)-dependent phosphotransferase system (PTS) is a major mechanism used by bacteria for uptake of carbohydrates, particularly hexoses, hexitols, and disaccharides, where the source of energy is from PEP. The PTS consists of two general components, enzyme I (EI) and histidine phosphocarrier protein (HPr), and of membrane-bound sugar specific permeases (enzymes II). Each enzyme II (EII) complex consists of one or two hydrophobic integral membrane domains (domains C and D) and two hydrophilic domains (domains A and B). EII complexes may exist as distinct proteins or as a single multidomain protein. The PTS catalyzes the uptake of carbohydrates and their conversion into their respective phosphoesters during transport. There are four successive phosphoryl transfers in the PTS. Initial autophosphorylation of EI, using PEP as a substrate, is followed by transfer of the phosphoryl group from EI to HPr. EIIA catalyzes the self-phosphoryl transfer from HPr after which the phosphoryl group is transferred to histidine or cysteine residues of EIIB. The sugar is transported through the membrane-bound EIIC and is phosphorylated by the appropriate sugar-specific EIIB.

## Interactions and regulation (reference wiring, genes placed by orthology)
  ptsP activates DMT42_29140 [ptsH] by phosphorylation.
  DMT42_29140 [ptsH] activates DMT42_05865 [crr] and DMT42_15205 [nagE]/DMT42_15210 [nagE] by phosphorylation.
  DMT42_05865 [crr] is linked to D-Glucose 6-phosphate (relation type not given).
  DMT42_15205 [nagE]/DMT42_15210 [nagE] is linked to N-Acetyl-D-glucosamine 6-phosphate (relation type not given).
  DMT42_05865 [crr] is linked to Maltose 6'-phosphate/D-Glucose 6-phosphate (relation type not given).
  DMT42_05865 [crr] is linked to Arbutin 6-phosphate/Salicin 6-phosphate/6-Phospho-beta-D-glucosyl-(1,4)-D-glucose (relation type not given).
  DMT42_05865 [crr] is linked to N-Acetylmuramic acid 6-phosphate (relation type not given).
  DMT42_05865 [crr] is linked to alpha,alpha'-Trehalose 6-phosphate (relation type not given).
  DMT42_29140 [ptsH] activates DMT42_16915 [fruA] by phosphorylation.
  D-Glucose is linked to DMT42_05865 [crr] (relation type not given).
  pfkB is linked to beta-D-Fructose 1,6-bisphosphate (relation type not given).
  N-Acetyl-D-glucosamine is linked to DMT42_15205 [nagE]/DMT42_15210 [nagE] (relation type not given).
  Maltose/D-Glucose is linked to DMT42_05865 [crr] (relation type not given).
  Arbutin/Salicin/Cellobiose is linked to DMT42_05865 [crr] (relation type not given).
  alpha,alpha-Trehalose is linked to DMT42_05865 [crr] (relation type not given).
  N-Acetylmuramate is linked to DMT42_05865 [crr] (relation type not given).

## Genes
  pfkB (DMT42_16920): 1-phosphofructokinase [K00882; EC 2.7.1.56]
  DMT42_16915: PTS lactose transporter subunit IIC [K02770; EC 2.7.1.202]
  DMT42_05865: phosphoenolpyruvate--carbohydrate phosphotransferase [K02777; EC 2.7.1.-]
  DMT42_29140: HPr family phosphocarrier protein [K02784]
  DMT42_15205: PTS lactose transporter subunit IIC [K02804; EC 2.7.1.193]
  DMT42_15210: PTS lactose transporter subunit IIC [K02804; EC 2.7.1.193]
  ptsP (DMT42_05870): phosphoenolpyruvate--protein phosphotransferase [K08483; EC 2.7.3.9]
